L-methionine biosynthesis via salvage pathway in Rhizoctonia solani

Class: Amino-acid biosynthesis. Proteins placed by automatic annotation (unreviewed entries).

Sub-pathway: S-methyl-5-thio-alpha-D-ribose 1-phosphate from S-methyl-5'-thioadenosine (phosphorylase route)
Step 1 of 1: S-methyl-5'-thioadenosine phosphorylase (EC 2.4.2.28). Genes: RSOLAG22IIIB_10475 (A0A0K6G3V1)
  S-methyl-5'-thioadenosine + phosphate = 5-(methylsulfanyl)-alpha-D-ribose 1-phosphate + adenine [RHEA:11852]

Sub-pathway: L-methionine from S-methyl-5-thio-alpha-D-ribose 1-phosphate
Step 2 of 6: methylthioribulose 1-phosphate dehydratase (EC 4.2.1.109). Genes: Apip (RSOLAG22IIIB_03629, A0A0K6FR77)
  5-(methylsulfanyl)-D-ribulose 1-phosphate = 5-methylsulfanyl-2,3-dioxopentyl phosphate + H2O [RHEA:15549]
Step 5 of 6: acireductone dioxygenase (Ni(2+)-requiring) (EC 1.13.11.53); acireductone dioxygenase (Fe(2+)-requiring) (EC 1.13.11.54). Genes: ADI1 (RSOLAG22IIIB_07741, A0A0K6FPB2), ADI1 (RSOLAG22IIIB_09831, A0A0K6G0J4)
  1,2-dihydroxy-5-(methylsulfanyl)pent-1-en-3-one + O2 = 3-(methylsulfanyl)propanoate + CO + formate + 2 H(+) [RHEA:14161]
  1,2-dihydroxy-5-(methylsulfanyl)pent-1-en-3-one + O2 = 4-methylsulfanyl-2-oxobutanoate + formate + 2 H(+) [RHEA:24504]
